Carbohydrate metabolism > starch metabolism > biosynthesis > starch branching enzyme
Lupinus albus, MapMan bin assignment (PLAZA 5.0)

Identifier: 3.2.2.5
Parent bin: Carbohydrate metabolism > starch metabolism > biosynthesis

Genes assigned to this bin (4):
- Lalb_Chr20g0112101
- Lalb_Chr11g0061611
- Lalb_Chr25g0288581
- Lalb_Chr15g0081511
